KBase model GCF_000517625.1: Fatty acid biosynthesis
Organism: Halostagnicola larsenii XH-48
12 reactions and 24 genes.
The model file names no subsystems; reactions are grouped by the subsystem or pathway that their identifiers have in BiGG, VMH, KEGG or MetaCyc, so a group may be only a fragment of its pathway.

reaction | equation | compartment | EC | gene rule | PMID
biotin-carboxyl-carrier-protein:carbon-dioxide ligase (ADP-forming) | ATP + H2CO3 + Holo-[carboxylase] <=> ADP + Phosphate + H+ + Carboxybiotin-carboxyl-carrier protein | cytosol | 6.3.4.14 | HALLA_RS05450 and HALLA_RS10205 and HALLA_RS19235 | -
(3R)-3-Hydroxypalmitoyl-[acyl-carrier-protein]:NADP+ oxidoreductase | NADP + R-3-hydroxypalmitoyl-acyl-carrierprotein- <=> NADPH + 3-oxohexadecanoyl-acp | cytosol | 1.1.1.100, 2.3.1.85, 2.3.1.86 | HALLA_RS02600 and HALLA_RS19450 and HALLA_RS18125 and HALLA_RS11565 and HALLA_RS04945 and HALLA_RS07355 and HALLA_RS00675 and HALLA_RS09845 and HALLA_RS16020 and HALLA_RS09780 and HALLA_RS01605 | -
(3R)-3-Hydroxydodecanoyl-[acyl-carrier-protein]:NADP+ oxidoreductase | NADP + D-3-Hydroxydodecanoyl-[acp] <=> NADPH + 3-oxododecanoyl-acp | cytosol | 1.1.1.100, 2.3.1.85, 2.3.1.86 | HALLA_RS02600 and HALLA_RS19450 and HALLA_RS18125 and HALLA_RS11565 and HALLA_RS07355 and HALLA_RS04945 and HALLA_RS09845 and HALLA_RS00675 and HALLA_RS16020 and HALLA_RS09780 and HALLA_RS01605 | -
(3R)-3-Hydroxydecanoyl-[acyl-carrier-protein]:NADP+ oxidoreductase | NADP + (R)-3-Hydroxydecanoyl-[acyl-carrier protein] <=> NADPH + H+ + 3-oxodecanoyl-acp | cytosol | 1.1.1.100, 2.3.1.85, 2.3.1.86 | HALLA_RS19450 and HALLA_RS02600 and HALLA_RS18125 and HALLA_RS11565 and HALLA_RS07355 and HALLA_RS04945 and HALLA_RS09845 and HALLA_RS00675 and HALLA_RS16020 and HALLA_RS09780 and HALLA_RS01605 | -
(3R)-3-Hydroxyhexanoyl-[acyl-carrier-protein]:NADP+ oxidoreductase | NADP + D-3-Hydroxyhexanoyl-[acp] <=> NADPH + 3-Oxohexanoyl-[acp] | cytosol | 1.1.1.100, 2.3.1.85, 2.3.1.86 | HALLA_RS19450 and HALLA_RS02600 and HALLA_RS18125 and HALLA_RS11565 and HALLA_RS07355 and HALLA_RS04945 and HALLA_RS09845 and HALLA_RS00675 and HALLA_RS16020 and HALLA_RS09780 and HALLA_RS01605 | -
fatty-acid--CoA ligase (hexadecenoate), peroxisomal | ATP + CoA + hexadecenoate => PPi + AMP + Hexadecenoyl-CoA | cytosol | - | HALLA_RS15905 and HALLA_RS01495 and HALLA_RS03550 and HALLA_RS13610 and HALLA_RS14455 and HALLA_RS14520 and HALLA_RS18070 and HALLA_RS17635 and HALLA_RS17725 and HALLA_RS11680 | -
(3R)-3-Hydroxybutanoyl-[acyl-carrier protein]:NADP+ oxidoreductase | NADP + (R)-3-Hydroxybutanoyl-[acyl-carrier protein] <=> NADPH + Acetoacetyl-ACP | cytosol | 1.1.1.100, 2.3.1.85, 2.3.1.86 | HALLA_RS02600 and HALLA_RS19450 and HALLA_RS18125 and HALLA_RS11565 and HALLA_RS07355 and HALLA_RS04945 and HALLA_RS09845 and HALLA_RS00675 and HALLA_RS16020 and HALLA_RS09780 and HALLA_RS01605 | -
FabH | CoA + CO2 + Acetoacetyl-ACP => Acetyl-CoA + Malonyl-acyl-carrierprotein- | cytosol | 2.3.1.180 | - | -
dodecanoyl-[acyl-carrier-protein]:malonyl-[acyl-carrier-protein] C-acyltransferase (decarboxylating) | Dodecanoyl-ACP + Malonyl-acyl-carrierprotein- => CO2 + 3-oxotetradecanoyl-acp + ACP | cytosol | 2.3.1.179, 2.3.1.180, 2.3.1.41 | - | -
(3R)-3-Hydroxytetradecanoyl-[acyl-carrier-protein]:NADP+ oxidoreductase | NADP + HMA <=> NADPH + 3-oxotetradecanoyl-acp | cytosol | 1.1.1.100, 2.3.1.85, 2.3.1.86 | HALLA_RS02600 and HALLA_RS19450 and HALLA_RS18125 and HALLA_RS11565 and HALLA_RS04945 and HALLA_RS07355 and HALLA_RS00675 and HALLA_RS09845 and HALLA_RS16020 and HALLA_RS09780 and HALLA_RS01605 | -
Palmitate:CoA ligase (AMP-forming) | ATP + CoA + Palmitate => PPi + AMP + H+ + Palmitoyl-CoA | cytosol | 6.2.1.3 | HALLA_RS15905 and HALLA_RS01495 and HALLA_RS03550 and HALLA_RS13610 and HALLA_RS14455 and HALLA_RS14520 and HALLA_RS18070 and HALLA_RS17635 and HALLA_RS17725 and HALLA_RS11680 | -
(3R)-3-Hydroxyoctanoyl-[acyl-carrier-protein]:NADP+ oxidoreductase | NADP + (R)-3-Hydroxyoctanoyl-[acyl-carrier protein] <=> NADPH + H+ + 3-oxooctanoyl-acp | cytosol | 1.1.1.100, 2.3.1.85, 2.3.1.86 | HALLA_RS19450 and HALLA_RS02600 and HALLA_RS18125 and HALLA_RS11565 and HALLA_RS04945 and HALLA_RS07355 and HALLA_RS00675 and HALLA_RS09845 and HALLA_RS16020 and HALLA_RS09780 and HALLA_RS01605 | -